Inorganic Ion Transport and Metabolism in Marinobacter lutaoensis T5054
Subsystem of EMBL GEMs Marinobacter lutaoensis T5054, a genome-scale metabolic model of Marinobacter lutaoensis T5054. It holds 39 reactions and 35 genes.
The model file names no subsystems; reactions are grouped by the subsystem or pathway that their identifiers have in BiGG, VMH, KEGG or MetaCyc, so a group may be only a fragment of its pathway.

1. Calcium / sodium antiporter (1:1) (CAt6pp)
   Calcium [cytosol] + Sodium [periplasm] <-> Sodium [cytosol] + Calcium [periplasm]
   Genes: WP_076723603.1

2. Chloride transport out via proton antiport (2:1) (periplasm) (CLt3_2pp)
   H+ [cytosol] + 2 Chloride [periplasm] -> 2 Chloride [cytosol] + H+ [periplasm]
   Genes: WP_076725751.1

3. Cuprous Oxidase (Cu+1) (CU1Opp), EC 1.16.3
   4 Cu+ + 4 H+ + O2 -> 4 Cu2+ + 2 H2O  (periplasm)
   Genes: WP_076723403.1

4. FMNH2-dependent monooxygenase (FDMO), EC 1.14.14.5
   Reduced FMN + Isethionic acid + O2 -> FMN + Glycolaldehyde + H+ + H2O + Sulfite  (cytosol)

5. FMNH2-dependent monooxygenase (methanesulfonate) (FDMO2), EC 1.14.14.5
   Reduced FMN + Methanesulfonate + O2 -> Formaldehyde + FMN + H+ + H2O + Sulfite  (cytosol)

6. Iron (II) transport via ABC system (periplasm) (FE2abcpp)
   ATP [cytosol] + H2O [cytosol] + Fe2+ [periplasm] -> ADP [cytosol] + Fe2+ [cytosol] + H+ [cytosol] + Phosphate [cytosol]
   Genes: WP_076722959.1 or WP_076724810.1

7. Ferric 2,3-dihydroxybenzoylserine transport via ABC system (periplasm) (FE3DHBZSabcpp)
   ATP [cytosol] + H2O [cytosol] + Ferric 2,3-dihydroxybenzoylserine [periplasm] -> ADP [cytosol] + Ferric 2,3-dihydroxybenzoylserine [cytosol] + H+ [cytosol] + Phosphate [cytosol]
   Genes: WP_076723976.1 and WP_076723977.1 and WP_076724154.1 and WP_084206811.1

8. Release of Fe(III) from ferric 2,3-dihydroxybenzoylserine (FE3DHBZR)
   Ferric 2,3-dihydroxybenzoylserine -> 2,3-dihydroxybenzoylserine + Fe3+  (cytosol)

9. Fe-enterobactin transport via ABC system (periplasm) (FEENTERabcpp), EC 3.6.3.34
   ATP [cytosol] + H2O [cytosol] + Fe-enterobactin [periplasm] -> ADP [cytosol] + Fe-enterobactin [cytosol] + H+ [cytosol] + Phosphate [cytosol]
   Genes: WP_076723976.1 and WP_076723977.1 and WP_076724154.1 and WP_084206811.1

10. Fe-enterobactin reduction (Fe(III)-unloading) (FEENTERR3)
   2 Fe-enterobactin + Reduced riboflavin -> 2 Enterochelin + 2 Fe2+ + 2 H+ + Riboflavin  (cytosol)

11. Enterochelin transport (secretion periplasm) (FEENTERtex)
   Enterochelin [periplasm] + H+ [periplasm] -> H+ [cytosol] + Enterochelin [extracellular space]
   Genes: WP_076723216.1

12. Ferroxidase (FEROpp), EC 1.16.3.1
   4 Fe2+ + 4 H+ + O2 -> 4 Fe3+ + 2 H2O  (periplasm)
   Genes: WP_076723403.1

13. Iron (III) transport via ABC system (periplasm to cytoplasm) (FE3abcpp), EC 3.6.3.30
   ATP [cytosol] + H2O [cytosol] + Fe3+ [periplasm] -> ADP [cytosol] + Fe3+ [cytosol] + H+ [cytosol] + Phosphate [cytosol]
   Genes: WP_076723841.1 and WP_076723842.1 and WP_076724824.1

14. Magnesium (+2) transport in via diffusion (MG2tpp)
   Magnesium [periplasm] -> Magnesium [cytosol]
   Genes: WP_076723599.1

15. Magnesium (Mg+2) ABC transporter (ubtake, periplasm) (MG2uabcpp), EC 3.6.3.2
   ATP [cytosol] + H2O [cytosol] + Magnesium [periplasm] -> ADP [cytosol] + H+ [cytosol] + Magnesium [cytosol] + Phosphate [cytosol]
   Genes: WP_076722481.1 or WP_084206822.1

16. Molybdate transport via ABC system (periplasm) (MOBDabcpp), EC 3.6.3.29
   ATP [cytosol] + H2O [cytosol] + Molybdate [periplasm] -> ADP [cytosol] + H+ [cytosol] + Molybdate [cytosol] + Phosphate [cytosol]
   Genes: (WP_076723966.1 and WP_076723967.1 and WP_076723968.1) or (WP_076724944.1 and WP_076724945.1 and WP_084206841.1) or (WP_076723966.1 and WP_076723967.1 and WP_076723968.1 and WP_076723969.1)

17. Sodium proton antiporter (H:NA is 1.5) (periplasm) (NAt3_1p5pp)
   2 Sodium [cytosol] + 3 H+ [periplasm] -> 3 H+ [cytosol] + 2 Sodium [periplasm]
   Genes: WP_076723732.1

18. Sodium transport out via proton antiport (cytoplasm to periplasm) (NAt3pp)
   Sodium [cytosol] + H+ [periplasm] -> H+ [cytosol] + Sodium [periplasm]
   Genes: WP_076723009.1 or WP_076725806.1

19. Ammonia reversible transport (periplasm) (NH4tpp)
   Ammonium [periplasm] <-> Ammonium [cytosol]
   Genes: none (spontaneous)

20. Nitrate transport in via nitrite antiport (periplasm) (NO3t7pp)
   Nitrite [cytosol] + Nitrate [periplasm] -> Nitrate [cytosol] + Nitrite [periplasm]

21. O2 transport via diffusion (periplasm) (O2tpp)
   O2 [periplasm] <-> O2 [cytosol]
   Genes: none (spontaneous)

22. Salmochelin S4 Fe III transport via ABC system periplasm (SALCHS4FEabcpp)
   ATP [cytosol] + H2O [cytosol] + Salmochelin-S4-Fe-III [periplasm] -> ADP [cytosol] + H+ [cytosol] + Phosphate [cytosol] + Salmochelin-S4-Fe-III [cytosol]
   Genes: WP_076723976.1 and WP_076723977.1 and WP_076724154.1 and WP_084206811.1

23. Salmochelin S4 Fe III reduction Fe III unloading (SALCHS4FER3)
   Reduced riboflavin + 2 Salmochelin-S4-Fe-III -> 2 Fe2+ + 2 H+ + Riboflavin + 2 Salmochelin-S4  (cytosol)

24. Salmochelin S4 transport secretion periplasm (SALCHS4tex)
   H+ [periplasm] + Salmochelin-S4 [periplasm] -> H+ [cytosol] + Salmochelin-S4 [extracellular space]

25. Sulfate transport in via proton symport (periplasm to cytoplasm) (SO4t2pp)
   H+ [periplasm] + Sulfate [periplasm] -> H+ [cytosol] + Sulfate [cytosol]
   Genes: WP_076724873.1

26. Sulfate transport via ABC system (periplasm) (SULabcpp), EC 3.6.3.25
   ATP [cytosol] + H2O [cytosol] + Sulfate [periplasm] -> ADP [cytosol] + H+ [cytosol] + Phosphate [cytosol] + Sulfate [cytosol]
   Genes: (WP_076723966.1 and WP_076723967.1 and WP_076723968.1) or (WP_076724944.1 and WP_076724945.1 and WP_084206841.1) or (WP_076723966.1 and WP_076723967.1 and WP_076723968.1 and WP_076723969.1)

27. Thiosulfate transport via ABC system (periplasm) (TSULabcpp), EC 3.6.3.25
   ATP [cytosol] + H2O [cytosol] + Thiosulfate [periplasm] -> ADP [cytosol] + H+ [cytosol] + Phosphate [cytosol] + Thiosulfate [cytosol]
   Genes: (WP_076723966.1 and WP_076723967.1 and WP_076723968.1) or (WP_076723966.1 and WP_076723967.1 and WP_076723968.1 and WP_076723969.1)

28. Cadmium (Cd+2) transport out via proton antiport (periplasm) (CD2t3pp)
   Cadmium [cytosol] + H+ [periplasm] -> H+ [cytosol] + Cadmium [periplasm]
   Genes: WP_076724619.1

29. Cadmium (+2) transport in via permease (no H+) (CD2tpp)
   Cadmium [periplasm] -> Cadmium [cytosol]

30. Cobalt (Co+2) transport out via proton antiport (periplasm) (COBALT2t3pp)
   Co2+ [cytosol] + H+ [periplasm] -> H+ [cytosol] + Co2+ [periplasm]
   Genes: WP_076724619.1

31. Cobalt transport in via permease (no H+) (COBALT2tpp)
   Co2+ [periplasm] -> Co2+ [cytosol]
   Genes: WP_076723599.1

32. Potassium transport in via proton symport (periplasm) (Kt2pp)
   H+ [periplasm] + Potassium [periplasm] -> H+ [cytosol] + Potassium [cytosol]
   Genes: WP_076723513.1 or (WP_076723513.1 and WP_076724156.1)

33. Potassium transport out via proton antiport (periplasm) (Kt3pp)
   Potassium [cytosol] + H+ [periplasm] -> H+ [cytosol] + Potassium [periplasm]
   Genes: WP_076724870.1 or WP_076725023.1 or WP_076725806.1

34. Manganese (Mn+2) transport out via proton antiport (periplasm) (MN2t3pp)
   Mn2+ [cytosol] + H+ [periplasm] -> H+ [cytosol] + Mn2+ [periplasm]
   Genes: WP_076724619.1

35. Manganese transport in via permease (no H+) (MN2tpp)
   Mn2+ [periplasm] -> Mn2+ [cytosol]

36. Nickle (Ni+2) transport out via proton antiport (periplasm) (NI2t3pp)
   Nickel [cytosol] + H+ [periplasm] -> H+ [cytosol] + Nickel [periplasm]
   Genes: WP_076724619.1

37. Nickel (+2) transport in via permease (no H+) (NI2tpp)
   Nickel [periplasm] -> Nickel [cytosol]
   Genes: WP_076723599.1

38. Zinc (Zn+2) transport out via proton antiport (periplasm) (ZN2t3pp)
   Zinc [cytosol] + H+ [periplasm] -> H+ [cytosol] + Zinc [periplasm]
   Genes: WP_076724619.1

39. Zinc (Zn+2) transport via ABC system (periplasm) (ZNabcpp), EC 3.6.3.5
   ATP [cytosol] + H2O [cytosol] + Zinc [periplasm] -> ADP [cytosol] + H+ [cytosol] + Phosphate [cytosol] + Zinc [cytosol]
   Genes: WP_076722716.1 and WP_076725825.1 and WP_076725826.1